Organism: Helicobacter enhydrae. Proteins placed by automatic annotation (unreviewed entries).

Sub-pathway: D-glycero-alpha-D-manno-heptose 7-phosphate and D-glycero-beta-D-manno-heptose 7-phosphate from sedoheptulose 7-phosphate
Step 1 of 1: D-sedoheptulose-7-phosphate isomerase (EC 5.3.1.28). Genes: gmhA (BBW65_02035, A0A1B1U7Q3)
  2 D-sedoheptulose 7-phosphate = D-glycero-alpha-D-manno-heptose 7-phosphate + D-glycero-beta-D-manno-heptose 7-phosphate [RHEA:27489]

Pathway: D-glycero-D-manno-heptose 7-phosphate biosynthesis (carbohydrate biosynthesis) in Helicobacter enhydrae.
